Selenocysteinyl-tRNA(Sec) biosynthesis in Vreelandella sedimenti

Class: Aminoacyl-tRNA biosynthesis. Proteins placed by automatic annotation (unreviewed entries).

Sub-pathway: L-seryl-tRNA(Sec) from L-serine and tRNA(Sec)
Step 1 of 1: serine--tRNA ligase (EC 6.1.1.11). Genes: serS (HZU72_17370, A0A7Z0SPD6)
  tRNA(Ser) + L-serine + ATP = L-seryl-tRNA(Ser) + AMP + diphosphate + H(+) [RHEA:12292]
  tRNA(Sec) + L-serine + ATP = L-seryl-tRNA(Sec) + AMP + diphosphate + H(+) [RHEA:42580]
